A KEGG organism pathway
Organism: Aureimonas altamirensis (Prokaryotes > Bacteria > Alphaproteobacteria > Aureimonas)
The steps and any description are KEGG's general ones. This genome's genes are matched to them by orthology.
Only part of this genome's gene assignments is listed here.

Reactions:
Malonyl-CoA + Acyl-carrier protein => Malonyl-[acyl-carrier protein]. Malonyl-CoA + Acyl-carrier protein <=> CoA + Malonyl-[acyl-carrier protein] (R01626, EC 2.3.1.39). Catalysed by [acyl-carrier-protein] S-malonyltransferase: fabD (LUX29_15520).
Apo-[acyl-carrier protein] => Acyl-carrier protein. CoA + Apo-[acyl-carrier protein] <=> Adenosine 3',5'-bisphosphate + Acyl-carrier protein (R01625, EC 2.7.8.7). Catalysed by holo-[acyl-carrier protein] synthase: acpS (LUX29_17580).

This pathway is Mycolic acid biosynthesis - Aureimonas altamirensis.
KEGG pathway aalm00074
Class: Metabolism > Lipid metabolism
